UDP-alpha-D-xylose biosynthesis in Candidatus Nucleicultrix amoebiphila FS5

Class: Nucleotide-sugar biosynthesis. Proteins placed by automatic annotation (unreviewed entries).

Other members. Genes: GQ61_06765 (A0A1W6N581)
